Ppp2ca
Organism: Mus musculus (translated from human by orthology)
Evidence: text mining, prediction, high-throughput screens or automatic expansion of pathway diagrams; not curated as such by hand
Identifier: P63330
Protein name: Serine/threonine-protein phosphatase 2A catalytic subunit alpha isoform

Text-mined or predicted regulation:
1. Sp1 induces transcription of Ppp2ca [ExTRI; PMID 12076969, 19420015, 19750005, 21420382]
2. Thra (Thyroid hormone receptor alpha) induces transcription of Ppp2ca [ExTRI; PMID 22892567]
3. Tp53 (Cellular tumor antigen p53) induces transcription of Ppp2ca [ExTRI; PMID 18519674]
4. Transcription factors without a cited paper, each regulates transcription of Ppp2ca: Brca1, Cebpb, Ep300, Pax5 [ENCODE-distal]; Myc [RegNetwork, TRED, DoRothEA confidence D]; Nfatc1 [ReMap, DoRothEA confidence D]; Nrf1 [ENCODE-proximal]
5. Phosphorylation at Thr304 by Rskr [PhosphoNetworks]